Organism: Streptomyces turgidiscabies Car8. Proteins placed by automatic annotation (unreviewed entries).

Sub-pathway: betaine aldehyde from choline (cytochrome c reductase route)
Step 1 of 1: choline dehydrogenase (EC 1.1.99.1). Genes: betA (STRTUCAR8_04066, L7F2D9)
  choline + A = betaine aldehyde + AH2 [RHEA:17433]

Pathway: betaine biosynthesis via choline pathway (amine and polyamine biosynthesis) in Streptomyces turgidiscabies Car8.
